Tetrahydrofolate interconversion in Caloranaerobacter azorensis DSM 13643

Class: One-carbon metabolism. Proteins placed by automatic annotation (unreviewed entries).

Member: glycine hydroxymethyltransferase (EC 2.1.2.1). Genes: glyA (SAMN02745135_00330, A0A1M5RT06)
  (6R)-5,10-methylene-5,6,7,8-tetrahydrofolate + glycine + H2O = (6S)-5,6,7,8-tetrahydrofolate + L-serine [RHEA:15481]
Member: formate--tetrahydrofolate ligase (EC 6.3.4.3). Genes: fhs (SAMN02745135_00450, A0A1M5S461)
  (6S)-5,6,7,8-tetrahydrofolate + formate + ATP = (6R)-10-formyltetrahydrofolate + ADP + phosphate [RHEA:20221]
Member: methylenetetrahydrofolate dehydrogenase (NADP(+)) (EC 1.5.1.5); methenyltetrahydrofolate cyclohydrolase (EC 3.5.4.9). Genes: folD (SAMN02745135_02021, A0A1M5VN58)
  (6R)-5,10-methylene-5,6,7,8-tetrahydrofolate + NADP(+) = (6R)-5,10-methenyltetrahydrofolate + NADPH [RHEA:22812]
  (6R)-5,10-methenyltetrahydrofolate + H2O = (6R)-10-formyltetrahydrofolate + H(+) [RHEA:23700]
